Amino acid metabolism > degradation > gamma-aminobutyrate (GABA) > gamma-aminobutyric acid pyruvate transaminase
Chara braunii, MapMan bin assignment (PLAZA 5.0)

Identifier: 4.2.2.1
Parent bin: Amino acid metabolism > degradation > gamma-aminobutyrate (GABA)

Genes assigned to this bin (1):
- CBR_g20310
